Organism: Cardinalis cardinalis. Proteins placed by automatic annotation (unreviewed entries).

Member: alpha-1,3-mannosyl-glycoprotein 2-beta-N-acetylglucosaminyltransferase (EC 2.4.1.101). Genes: Mgat1 (CARCAR_R14782, A0A7K5MZI9)
  N(4)-(alpha-D-Man-(1->3)-[alpha-D-Man-(1->3)-[alpha-D-Man-(1->6)]-alpha-D-Man-(1->6)]-beta-D-Man-(1->4)-beta-D-GlcNAc-(1->4)-beta-D-GlcNAc)-L-asparaginyl-[protein] (N-glucan mannose isomer 5A1,2) + UDP-N-acetyl-alpha-D-glucosamine = N(4)-{beta-D-GlcNAc-(1->2)-alpha-D-Man-(1->3)-[alpha-D-Man-(1->3)-[alpha-D-Man-(1->6)]-alpha-D-Man-(1->6)]-beta-D-Man-(1->4)-beta-D-GlcNAc-(1->4)-beta-D-GlcNAc}-L-asparaginyl-[protein] + UDP + H(+) [RHEA:11456]
Member: alpha-1,6-mannosyl-glycoprotein 2-beta-N-acetylglucosaminyltransferase (EC 2.4.1.143). Genes: Mgat2 (CARCAR_R14783, A0A7K5MP54)
  an N(4)-{beta-D-GlcNAc-(1->2)-alpha-D-Man-(1->3)-[alpha-D-Man-(1->6)]-beta-D-Man-(1->4)-beta-D-GlcNAc-(1->4)-beta-D-GlcNAc}-L-asparaginyl-[protein] + UDP-N-acetyl-alpha-D-glucosamine = N(4)-{beta-D-GlcNAc-(1->2)-alpha-D-Man-(1->3)-[beta-D-GlcNAc-(1->2)-alpha-D-Man-(1->6)]-beta-D-Man-(1->4)-beta-D-GlcNAc-(1->4)-beta-D-GlcNAc}-L-asparaginyl-[protein] + UDP + H(+) [RHEA:12941]
Member: glycoprotein 6-alpha-L-fucosyltransferase (EC 2.4.1.68). Genes: Fut8 (CARCAR_R02823, A0A7K5MPJ4)
  N(4)-{beta-D-GlcNAc-(1->2)-alpha-D-Man-(1->3)-[beta-D-GlcNAc-(1->2)-alpha-D-Man-(1->6)]-beta-D-Man-(1->4)-beta-D-GlcNAc-(1->4)-beta-D-GlcNAc}-L-asparaginyl-[protein] + GDP-beta-L-fucose = an N(4)-{beta-D-GlcNAc-(1->2)-alpha-D-Man-(1->3)-[beta-D-GlcNAc-(1->2)-alpha-D-Man-(1->6)]-beta-D-Man-(1->4)-beta-D-GlcNAc-(1->4)-[alpha-L-Fuc-(1->6)]-beta-D-GlcNAc}-L-asparaginyl-[protein] + GDP + H(+) [RHEA:12985]
Member: UDP-N-acetylglucosamine--dolichyl-phosphate N-acetylglucosaminephosphotransferase (EC 2.7.8.15). Genes: Dpagt1 (CARCAR_R06100, A0A7K5MCH3)
  a di-trans,poly-cis-dolichyl phosphate + UDP-N-acetyl-alpha-D-glucosamine = an N-acetyl-alpha-D-glucosaminyl-diphospho-di-trans,poly-cis-dolichol + UMP [RHEA:13289]
Member: dolichyldiphosphatase (EC 3.6.1.43). Genes: Dolpp1 (CARCAR_R10796, A0A7K5MFL8)
  a di-trans,poly-cis-dolichyl diphosphate + H2O = a di-trans,poly-cis-dolichyl phosphate + phosphate + H(+) [RHEA:14385]
Member: xylosylprotein 4-beta-galactosyltransferase (EC 2.4.1.133). Genes: B4galt7 (CARCAR_R03113, A0A7K5MR60)
  3-O-(beta-D-xylosyl)-L-seryl-[protein] + UDP-alpha-D-galactose = 3-O-(beta-D-galactosyl-(1->4)-beta-D-xylosyl)-L-seryl-[protein] + UDP + H(+) [RHEA:15297]
Member: N-acetylgalactosaminide beta-1,3-galactosyltransferase (EC 2.4.1.122). Genes: C1galt1 (CARCAR_R08218, A0A7K5M8M8)
  an N-acetyl-alpha-D-galactosaminyl derivative + UDP-alpha-D-galactose = a beta-D-galactosyl-(1->3)-N-acetyl-alpha-D-galactosaminyl derivative + UDP + H(+) [RHEA:15621]
Member: alpha-1,6-mannosyl-glycoprotein 6-beta-N-acetylglucosaminyltransferase (EC 2.4.1.155). Genes: Mgat5 (CARCAR_R12550, A0A7K5LXK9), Mgat5b (CARCAR_R02538, A0A7K5MVT8)
  N(4)-{beta-D-GlcNAc-(1->2)-[beta-D-GlcNAc-(1->4)]-alpha-D-Man-(1->3)-[beta-D-GlcNAc-(1->2)-alpha-D-Man-(1->6)]-beta-D-Man-(1->4)-beta-D-GlcNAc-(1->4)-beta-D-GlcNAc}-L-asparaginyl-[protein] + UDP-N-acetyl-alpha-D-glucosamine = N(4)-{beta-D-GlcNAc-(1->2)-[beta-D-GlcNAc-(1->4)]-alpha-D-Man-(1->3)-[beta-D-GlcNAc-(1->2)-[beta-D-GlcNAc-(1->6)]-alpha-D-Man-(1->6)]-beta-D-Man-(1->4)-beta-D-GlcNAc-(1->4)-beta-D-GlcNAc}-L-asparaginyl-[protein] + UDP + H(+) [RHEA:16921]
Member: dolichyl-phosphate-mannose--protein mannosyltransferase (EC 2.4.1.109). Genes: Pomt1 (CARCAR_R07612, A0A7K5LX27)
  a di-trans,poly-cis-dolichyl beta-D-mannosyl phosphate + L-seryl-[protein] = 3-O-(alpha-D-mannosyl)-L-seryl-[protein] + a di-trans,poly-cis-dolichyl phosphate + H(+) [RHEA:17377]
  a di-trans,poly-cis-dolichyl beta-D-mannosyl phosphate + L-threonyl-[protein] = 3-O-(alpha-D-mannosyl)-L-threonyl-[protein] + a di-trans,poly-cis-dolichyl phosphate + H(+) [RHEA:53396]
Member: N-acetyllactosamine synthase (EC 2.4.1.90). Genes: B4galt4 (CARCAR_R13393, A0A7K5M6M6), B4galt1 (CARCAR_R00608, A0A7K5MMK0), B4galt2 (CARCAR_R07321, A0A7K5MW44)
  N-acetyl-D-glucosamine + UDP-alpha-D-galactose = beta-D-galactosyl-(1->4)-N-acetyl-D-glucosamine + UDP + H(+) [RHEA:17745]
Member: dolichyl-phosphate beta-D-mannosyltransferase (EC 2.4.1.83). Genes: Dpm1 (CARCAR_R06891, A0A7K5LZQ0)
  a di-trans,poly-cis-dolichyl phosphate + GDP-alpha-D-mannose = a di-trans,poly-cis-dolichyl beta-D-mannosyl phosphate + GDP [RHEA:21184]
Member: dolichyl-diphosphooligosaccharide--protein glycotransferase (EC 2.4.99.18). Genes: Stt3a (CARCAR_R01837, A0A7K5M0B0), Stt3b (CARCAR_R04012, A0A7K5MIK1)
  a di-trans,poly-cis-dolichyl diphosphooligosaccharide + L-asparaginyl-[protein] = N(4)-(oligosaccharide-(1->4)-N-acetyl-beta-D-glucosaminyl-(1->4)-N-acetyl-beta-D-glucosaminyl)-L-asparaginyl-[protein] + a di-trans,poly-cis-dolichyl diphosphate + H(+) [RHEA:22980]
Member: galactosylgalactosylxylosylprotein 3-beta-glucuronosyltransferase (EC 2.4.1.135). Genes: B3gat1_0 (CARCAR_R06878, A0A7K5M4G2), B3gat1_1 (CARCAR_R06023, A0A7K5M5F1), B3gat2 (CARCAR_R06919, A0A7K5MHF1)
  3-O-(beta-D-galactosyl-(1->3)-beta-D-galactosyl-(1->4)-beta-D-xylosyl)-L-seryl-[protein] + UDP-alpha-D-glucuronate = 3-O-(beta-D-GlcA-(1->3)-beta-D-Gal-(1->3)-beta-D-Gal-(1->4)-beta-D-Xyl)-L-seryl-[protein] + UDP + H(+) [RHEA:24168]
Member: GDP-Man:Man3GlcNAc2-PP-dolichol alpha-1,2-mannosyltransferase (EC 2.4.1.131). Genes: Alg11 (CARCAR_R11020, A0A7K5M671)
  an alpha-D-Man-(1->3)-[alpha-D-Man-(1->6)]-beta-D-Man-(1->4)-beta-D-GlcNAc-(1->4)-alpha-D-GlcNAc-diphospho-di-trans,poly-cis-dolichol + 2 GDP-alpha-D-mannose = an alpha-D-Man-(1->2)-alpha-D-Man-(1->2)-alpha-D-Man-(1->3)-[alpha-D-Man-(1->6)]-beta-D-Man-(1->4)-beta-D-GlcNAc-(1->4)-alpha-D-GlcNAc-diphospho-di-trans,poly-cis-dolichol + 2 GDP + 2 H(+) [RHEA:29523]
Member: dolichyl-P-Man:Man5GlcNAc2-PP-dolichol alpha-1,3-mannosyltransferase (EC 2.4.1.258). Genes: Alg3 (CARCAR_R03207, A0A7K5MQN5)
  an alpha-D-Man-(1->2)-alpha-D-Man-(1->2)-alpha-D-Man-(1->3)-[alpha-D-Man-(1->6)]-beta-D-Man-(1->4)-beta-D-GlcNAc-(1->4)-alpha-D-GlcNAc-diphospho-di-trans,poly-cis-dolichol + a di-trans,poly-cis-dolichyl beta-D-mannosyl phosphate = an alpha-D-Man-(1->2)-alpha-D-Man-(1->2)-alpha-D-Man-(1->3)-[alpha-D-Man-(1->3)-alpha-D-Man-(1->6)]-beta-D-Man-(1->4)-beta-D-GlcNAc-(1->4)-alpha-D-GlcNAc-diphospho-di-trans,poly-cis-dolichol + a di-trans,poly-cis-dolichyl phosphate + H(+) [RHEA:29527]
Member: dolichyl-P-Man:Man7GlcNAc2-PP-dolichol alpha-1,6-mannosyltransferase (EC 2.4.1.260). Genes: Alg12 (CARCAR_R14282, A0A7K5MVD4)
  an alpha-D-Man-(1->2)-alpha-D-Man-(1->2)-alpha-D-Man-(1->3)-[alpha-D-Man-(1->2)-alpha-D-Man-(1->3)-alpha-D-Man-(1->6)]-beta-D-Man-(1->4)-beta-D-GlcNAc-(1->4)-alpha-D-GlcNAc-diphospho-di-trans,poly-cis-dolichol + a di-trans,poly-cis-dolichyl beta-D-mannosyl phosphate = an alpha-D-Man-(1->2)-alpha-D-Man-(1->2)-alpha-D-Man-(1->3)-[alpha-D-Man-(1->2)-alpha-D-Man-(1->3)-[alpha-D-Man-(1->6)]-alpha-D-Man-(1->6)]-beta-D-Man-(1->4)-beta-D-GlcNAc-(1->4)-alpha-D-GlcNAc-diphospho-di-trans,poly-cis-dolichol + a di-trans,poly-cis-dolichyl phosphate + H(+) [RHEA:29535]
Member: dolichyl-P-Glc:Man9GlcNAc2-PP-dolichol alpha-1,3-glucosyltransferase (EC 2.4.1.267). Genes: Alg6 (CARCAR_R14112, A0A7K5MR96)
  an alpha-D-Man-(1->2)-alpha-D-Man-(1->2)-alpha-D-Man-(1->3)-[alpha-D-Man-(1->2)-alpha-D-Man-(1->3)-[alpha-D-Man-(1->2)-alpha-D-Man-(1->6)]-alpha-D-Man-(1->6)]-beta-D-Man-(1->4)-beta-D-GlcNAc-(1->4)-alpha-D-GlcNAc-diphospho-di-trans,poly-cis-dolichol + a di-trans,poly-cis-dolichyl beta-D-glucosyl phosphate = an alpha-D-Glc-(1->3)-alpha-D-Man-(1->2)-alpha-D-Man-(1->2)-alpha-D-Man-(1->3)-[alpha-D-Man-(1->2)-alpha-D-Man-(1->3)-[alpha-D-Man-(1->2)-alpha-D-Man-(1->6)]-alpha-D-Man-(1->6)]-beta-D-Man-(1->4)-beta-D-GlcNAc-(1->4)-alpha-D-GlcNAc-diphospho-di-trans,poly-cis-dolichol + a di-trans,poly-cis-dolichyl phosphate + H(+) [RHEA:30635]
Member: glucosylceramide beta-1,4-galactosyltransferase (EC 2.4.1.274). Genes: B4galt5 (CARCAR_R08351, A0A7K5LVF5), B4galt6 (CARCAR_R05151, A0A7K5LXN8)
  a beta-D-glucosyl-(1<->1')-N-acylsphing-4-enine + UDP-alpha-D-galactose = a beta-D-Gal-(1->4)-beta-D-Glc-(1<->1)-Cer(d18:1(4E)) + UDP + H(+) [RHEA:31495]
Member: protein O-mannose beta-1,4-N-acetylglucosaminyltransferase (EC 2.4.1.312). Genes: Pomgnt2 (CARCAR_R13095, A0A7K5M2P7)
  3-O-(alpha-D-mannosyl)-L-threonyl-[protein] + UDP-N-acetyl-alpha-D-glucosamine = 3-O-(N-acetyl-beta-D-glucosaminyl-(1->4)-alpha-D-mannosyl)-L-threonyl-[protein] + UDP + H(+) [RHEA:37663]
Member: polypeptide N-acetylgalactosaminyltransferase (EC 2.4.1.41). Genes: Galnt10 (CARCAR_R00061, A0A7K5LWB6), Galnt16 (CARCAR_R12434, A0A7K5LZB9), Galnt3 (CARCAR_R03045, A0A7K5M021), Galnt7 (CARCAR_R14124, A0A7K5M0K7), Galntl6 (CARCAR_R14121, A0A7K5M0K8), Galnt14 (CARCAR_R10978, A0A7K5M3I6), Galnt11 (CARCAR_R12599, A0A7K5MJ63), Galnt2 (CARCAR_R05980, A0A7K5MSP6)
  L-threonyl-[protein] + UDP-N-acetyl-alpha-D-galactosamine = a 3-O-[N-acetyl-alpha-D-galactosaminyl]-L-threonyl-[protein] + UDP + H(+) [RHEA:52424]
  L-seryl-[protein] + UDP-N-acetyl-alpha-D-galactosamine = a 3-O-[N-acetyl-alpha-D-galactosaminyl]-L-seryl-[protein] + UDP + H(+) [RHEA:23956]
Member: ditrans,polycis-polyprenyl diphosphate synthase [(2E,6E)-farnesyl diphosphate specific] (EC 2.5.1.87). Genes: Nus1 (CARCAR_R00740, A0A7K5MEE7)
  n isopentenyl diphosphate + (2E,6E)-farnesyl diphosphate = a di-trans,poly-cis-polyprenyl diphosphate + n diphosphate [RHEA:53008]
Member: D-ribitol-5-phosphate cytidylyltransferase (EC 2.7.7.40). Genes: Ispd (CARCAR_R02388, A0A7K5MRN2)
  D-ribulose 5-phosphate + CTP + H(+) = CDP-D-ribulose + diphosphate [RHEA:53612]
  D-ribitol 5-phosphate + CTP + H(+) = CDP-L-ribitol + diphosphate [RHEA:12456]
  D-ribose 5-phosphate + CTP + H(+) = CDP-D-ribose + diphosphate [RHEA:53872]
Member. Genes: Pomgnt1 (CARCAR_R11684, A0A7K5MXG1)
  3-O-(alpha-D-mannosyl)-L-threonyl-[protein] + UDP-N-acetyl-alpha-D-glucosamine = 3-O-(N-acetyl-beta-D-glucosaminyl-(1->2)-alpha-D-mannosyl)-L-threonyl-[protein] + UDP + H(+) [RHEA:54128]
Member. Genes: Fut7 (CARCAR_R06403, A0A7K5LUC7)
  an N-acetyl-alpha-neuraminyl-(2->3)-beta-D-galactosyl-(1->4)-N-acetyl-beta-D-glucosaminyl derivative + GDP-beta-L-fucose = an alpha-Neu5Ac-(2->3)-beta-D-Gal-(1->4)-[alpha-L-Fuc-(1->3)]-beta-D-GlcNAc derivative + GDP + H(+) [RHEA:56076]
Member: 4-galactosyl-N-acetylglucosaminide 3-alpha-L-fucosyltransferase (EC 2.4.1.152). Genes: Fut9 (CARCAR_R14671, A0A7K5MUT6)
  an N-acetyl-alpha-neuraminyl-(2->3)-beta-D-galactosyl-(1->4)-N-acetyl-beta-D-glucosaminyl derivative + GDP-beta-L-fucose = an alpha-Neu5Ac-(2->3)-beta-D-Gal-(1->4)-[alpha-L-Fuc-(1->3)]-beta-D-GlcNAc derivative + GDP + H(+) [RHEA:56076]
  a beta-D-galactosyl-(1->4)-N-acetyl-beta-D-glucosaminyl derivative + GDP-beta-L-fucose = a beta-D-galactosyl-(1->4)-[alpha-L-fucosyl-(1->3)]-N-acetyl-beta-D-glucosaminyl derivative + GDP + H(+) [RHEA:14257]
  an alpha-Neu5Ac-(2->3)-beta-D-Gal-(1->4)-beta-D-GlcNAc-(1->3)-beta-D-Gal-(1->4)-beta-D-GlcNAc derivative + GDP-beta-L-fucose = an alpha-Neu5Ac-(2->3)-beta-D-Gal-(1->4)-beta-D-GlcNAc-(1->3)-beta-D-Gal-(1->4)-[alpha-L-Fuc-(1->3)]-beta-D-GlcNAc derivative + GDP + H(+) [RHEA:68044]
  a neolactoside nLc4Cer + GDP-beta-L-fucose = a neolactoside III(3)-alpha-Fuc-nLc4Cer + GDP + H(+) [RHEA:48376]
  alpha-D-galactosyl-(1->3)-beta-D-galactosyl-(1->4)-N-acetyl-beta-D-glucosaminyl-(1->3)-beta-D-galactosyl-(1->4)-beta-D-glucosyl-(1<->1')-ceramide + GDP-beta-L-fucose = a neolactoside IV(3)-alpha-Gal,III(3)-alpha-Fuc-nLc4Cer + GDP + H(+) [RHEA:48380]
  beta-D-Gal-(1->4)-beta-D-GlcNAc-(1->3)-beta-D-Gal-(1->4)-D-Glc + GDP-beta-L-fucose = beta-D-Gal-(1->4)-[alpha-L-Fuc-(1->3)]-beta-D-GlcNAc-(1->3)-beta-D-Gal-(1->4)-D-Glc + GDP + H(+) [RHEA:77187]
  alpha-N-glycoloylneuraminosyl-(2->3)-beta-D-galactosyl-(1->4)-N-acetyl-beta-D-glucosaminyl-(1->3)-beta-D-galactosyl-(1->4)-N-acetyl-beta-D-glucosaminyl-(1->3)-beta-D-galactosyl-(1->4)-beta-D-glucosyl-(1<->1')-ceramide + GDP-beta-L-fucose = alpha-N-glycoloylneuraminosyl-(2->3)-beta-D-galactosyl-(1->4)-N-acetyl-beta-D-glucosaminyl-(1->3)-beta-D-galactosyl-(1->4)-[alpha-L-fucosyl-(1->3)]-N-acetyl-beta-D-glucosaminyl-(1->3)-beta-D-galactosyl-(1->4)-beta-D-glucosyl-(1<->1')-ceramide + GDP + H(+) [RHEA:48388]
  an alpha-L-Fuc-(1->2)-beta-D-Gal-(1->4)-beta-D-GlcNAc derivative + GDP-beta-L-fucose = an alpha-L-Fuc-(1->2)-beta-D-Gal-(1->4)-[alpha-L-Fuc-(1->3)]-beta-D-GlcNAc derivative + GDP + H(+) [RHEA:77191]
Member. Genes: Uggt1 (CARCAR_R06752, A0A7K5LZY0)
  N(4)-(alpha-D-Man-(1->2)-alpha-D-Man-(1->2)-alpha-D-Man-(1->3)-[alpha-D-Man-(1->2)-alpha-D-Man-(1->3)-[alpha-D-Man-(1->2)-alpha-D-Man-(1->6)]-alpha-D-Man-(1->6)]-beta-D-Man-(1->4)-beta-D-GlcNAc-(1->4)-beta-D-GlcNAc)-L-asparaginyl-[protein] (N-glucan mannose isomer 9A1,2,3B1,2,3) + UDP-alpha-D-glucose = N(4)-(alpha-D-Glc-(1->3)-alpha-D-Man-(1->2)-alpha-D-Man-(1->2)-alpha-D-Man-(1->3)-[alpha-D-Man-(1->2)-alpha-D-Man-(1->3)-[alpha-D-Man-(1->2)-alpha-D-Man-(1->6)]-alpha-D-Man-(1->6)]-beta-D-Man-(1->4)-beta-D-GlcNAc-(1->4)-beta-D-GlcNAc)-L-asparaginyl-[protein] + UDP + H(+) [RHEA:61304]
Member: peptide-O-fucosyltransferase (EC 2.4.1.221). Genes: Fut10 (CARCAR_R07201, A0A7K5MFP1)
  L-seryl-[protein] + GDP-beta-L-fucose = 3-O-(alpha-L-fucosyl)-L-seryl-[protein] + GDP + H(+) [RHEA:63644]
  L-threonyl-[protein] + GDP-beta-L-fucose = 3-O-(alpha-L-fucosyl)-L-threonyl-[protein] + GDP + H(+) [RHEA:70491]
Member: peptide-O-fucosyltransferase (EC 2.4.1.221). Genes: Pofut1 (CARCAR_R01437, A0A7K5M9M4), Fut11 (CARCAR_R03132, A0A7K5MRY5)
  L-threonyl-[protein] + GDP-beta-L-fucose = 3-O-(alpha-L-fucosyl)-L-threonyl-[protein] + GDP + H(+) [RHEA:70491]
  L-seryl-[protein] + GDP-beta-L-fucose = 3-O-(alpha-L-fucosyl)-L-seryl-[protein] + GDP + H(+) [RHEA:63644]
Member: polyprenal reductase (EC 1.3.1.94); 3-oxo-5alpha-steroid 4-dehydrogenase (NADP(+)) (EC 1.3.1.22). Genes: Srd5a3 (CARCAR_R02604, A0A7K5MC75)
  a di-trans,poly-cis-dolichal + NADP(+) = a di-trans,poly-cis-polyprenal + NADPH + H(+) [RHEA:80727]
  17beta-hydroxy-5alpha-androstan-3-one + NADP(+) = testosterone + NADPH + H(+) [RHEA:50820]
  a 3-oxo-5alpha-steroid + NADP(+) = a 3-oxo-Delta(4)-steroid + NADPH + H(+) [RHEA:54384]
  androst-4-ene-3,17-dione + NADPH + H(+) = 5alpha-androstan-3,17-dione + NADP(+) [RHEA:50816]
Other members. Genes: Dad1 (CARCAR_R05721, A0A7K5LXQ1), Galnt1 (CARCAR_R09307, A0A7K5LZ92), Dpm2 (CARCAR_R10573, A0A7K5M1I0), Ostc (CARCAR_R05920, A0A7K5M2M7), B4galt3_0 (CARCAR_R06022, A0A7K5M5P9), Ext1 (CARCAR_R03991, A0A7K5M662), Galnt6 (CARCAR_R08260, A0A7K5M6E5), Tmtc4 (CARCAR_R11268, A0A7K5M716), Magt1 (CARCAR_R11037, A0A7K5MAD8), Rpn1 (CARCAR_R07651, A0A7K5MCB2), Alg9 (CARCAR_R06818, A0A7K5ME60), Rpn2 (CARCAR_R08851, A0A7K5MEJ9), Alg8 (CARCAR_R00885, A0A7K5MN57), Ogt (CARCAR_R06056, A0A7K5MPM3), Tmtc1 (CARCAR_R06648, A0A7K5MPY3), Pomt2 (CARCAR_R01967, A0A7K5MR86), Ddost (CARCAR_R12296, A0A7K5MVK5), Tmtc2 (CARCAR_R02676, A0A7K5MYL9)

Pathway: protein glycosylation (protein modification) in Cardinalis cardinalis.
